Pyrimidine salvage in Mycoplasma mycoides sub capri GM12

Genome GCF_000023685.1 (Mycoplasmota); 6 of 11 orthologous groups present.

- Upp, Uracil phosphoribosyltransferase (COG0035; EC 2.4.2.9): MMCAP2_RS03945 (WP_017698243.1, 207 aa)
- Udk, Uridine kinase (COG0572; EC 2.7.1.48): MMCAP2_RS02435 (WP_013447728.1, 207 aa)
- DeoA, Thymidine phosphorylase (COG0213; EC 2.4.2.4): MMCAP2_RS03635 (WP_020862947.1, 437 aa)
- NrdB, Ribonucleotide reductase beta subunit (COG0208; EC 1.17.4.1): MMCAP2_RS03815 (WP_013729882.1, 339 aa)
- NrdA, Ribonucleotide reductase alpha subunit (COG0209; EC 1.17.4.1): MMCAP2_RS03805 (WP_020862978.1, 720 aa)
- Tdk, Thymidine kinase (COG1435; EC 2.7.1.21): MMCAP2_RS00715 (WP_017698038.1, 209 aa)
Not found in this genome: Cdd (COG0295), SsnA (COG0402), PyrR (COG2065), Udp (COG2820), URH1 (COG1957)
